A KEGG organism pathway
Organism: Leucobacter tenebrionis (Prokaryotes > Bacteria > Actinomycetota > Leucobacter)
Genes are placed on KEGG's reference pathway by orthology. The organism may not use every step.

## Reaction sequence 1
Step 1: IMP => Xanthosine 5'-phosphate. IMP + NAD+ + H2O <=> Xanthosine 5'-phosphate + NADH + H+ (R01130, EC 1.1.1.205). Catalysed by IMP dehydrogenase: KVY00_04680, guaB (KVY00_04705).
Step 2: Xanthosine 5'-phosphate => GMP. ATP + Xanthosine 5'-phosphate + Ammonia <=> AMP + Diphosphate + GMP (R01230, EC 6.3.5.2). Catalysed by GMP synthase (glutamine-hydrolysing): KVY00_01410, guaA (KVY00_04665). Alternatively: ATP + Xanthosine 5'-phosphate + L-Glutamine + H2O <=> AMP + Diphosphate + GMP + L-Glutamate (R01231, EC 6.3.5.2). Catalysed by GMP synthase (glutamine-hydrolysing): KVY00_01410, guaA.
Step 3: GMP <=> GDP. ATP + GMP <=> ADP + GDP (R00332, EC 2.7.4.8). Catalysed by guanylate kinase: gmk (KVY00_01495).
Step 4: GDP <=> GTP. ATP + GDP <=> ADP + GTP (R00330, EC 2.7.4.6). Catalysed by nucleoside-diphosphate kinase: ndk (KVY00_00835).

## Reaction sequence 2
Step 1: IMP => N6-(1,2-Dicarboxyethyl)-AMP. GTP + IMP + L-Aspartate <=> GDP + Orthophosphate + N6-(1,2-Dicarboxyethyl)-AMP (R01135, EC 6.3.4.4). Catalysed by adenylosuccinate synthase: KVY00_10255.
Step 2: N6-(1,2-Dicarboxyethyl)-AMP => AMP. N6-(1,2-Dicarboxyethyl)-AMP <=> Fumarate + AMP (R01083, EC 4.3.2.2). Catalysed by adenylosuccinate lyase: purB (KVY00_09215).
Step 3: AMP <=> ADP. ATP + AMP <=> 2 ADP (R00127, EC 2.7.4.3). Catalysed by adenylate kinase: KVY00_04835.
Step 4: ADP <=> ATP. ATP + NDP <=> ADP + Nucleoside triphosphate (R00331, EC 2.7.4.6). Catalysed by nucleoside-diphosphate kinase: ndk.

## Reaction sequence 3
Step 1: ADP => dADP. dADP + Thioredoxin disulfide + H2O <=> Thioredoxin + ADP (R02017, EC 1.17.4.1). Catalysed by ribonucleoside-diphosphate reductase alpha chain: nrdE (KVY00_08480); ribonucleoside-diphosphate reductase beta chain: nrdF (KVY00_08475).
Step 2: dADP <=> dATP. ATP + dADP <=> ADP + dATP (R01137, EC 2.7.4.6). Catalysed by nucleoside-diphosphate kinase: ndk.
Step 3: New starting compound: GDP => dGDP. dGDP + Thioredoxin disulfide + H2O <=> GDP + Thioredoxin (R02019, EC 1.17.4.1). Catalysed by ribonucleoside-diphosphate reductase alpha chain: nrdE; ribonucleoside-diphosphate reductase beta chain: nrdF.
Step 4: dGDP <=> dGTP. ATP + dGDP <=> ADP + dGTP (R01857, EC 2.7.4.6). Catalysed by nucleoside-diphosphate kinase: ndk.
Step 5: New starting compound: CDP => dCDP. dCDP + Thioredoxin disulfide + H2O <=> Thioredoxin + CDP (R02024, EC 1.17.4.1). Catalysed by ribonucleoside-diphosphate reductase alpha chain: nrdE; ribonucleoside-diphosphate reductase beta chain: nrdF.
Step 6: dCDP => dCTP. ATP + dCDP <=> ADP + dCTP (R02326, EC 2.7.4.6). Catalysed by nucleoside-diphosphate kinase: ndk.
Step 7: New starting compound: UDP => dUDP. dUDP + Thioredoxin disulfide + H2O <=> Thioredoxin + UDP (R02018, EC 1.17.4.1). Catalysed by ribonucleoside-diphosphate reductase alpha chain: nrdE; ribonucleoside-diphosphate reductase beta chain: nrdF.
Step 8: dUDP => dUTP. ATP + dUDP <=> ADP + dUTP (R02331, EC 2.7.4.6). Catalysed by nucleoside-diphosphate kinase: ndk.

## Reaction sequence 4
Step 1: 5-Phospho-alpha-D-ribose 1-diphosphate + L-Glutamine => 5-Phosphoribosylamine. 5-Phosphoribosylamine + Diphosphate + L-Glutamate <=> L-Glutamine + 5-Phospho-alpha-D-ribose 1-diphosphate + H2O (R01072, EC 2.4.2.14). Catalysed by amidophosphoribosyltransferase: purF (KVY00_06155).
Step 2: 5-Phosphoribosylamine => 5'-Phosphoribosylglycinamide. ATP + 5-Phosphoribosylamine + Glycine <=> ADP + Orthophosphate + 5'-Phosphoribosylglycinamide (R04144, EC 6.3.4.13). Catalysed by phosphoribosylamine---glycine ligase: purD (KVY00_06180).
Step 3: 5'-Phosphoribosylglycinamide => 5'-Phosphoribosyl-N-formylglycinamide. 10-Formyltetrahydrofolate + 5'-Phosphoribosylglycinamide <=> Tetrahydrofolate + 5'-Phosphoribosyl-N-formylglycinamide (R04325, EC 2.1.2.2). Catalysed by phosphoribosylglycinamide formyltransferase 1: purN (KVY00_04555).
Step 4: 5'-Phosphoribosyl-N-formylglycinamide => 2-(Formamido)-N1-(5'-phosphoribosyl)acetamidine. ATP + 5'-Phosphoribosyl-N-formylglycinamide + L-Glutamine + H2O <=> ADP + Orthophosphate + 2-(Formamido)-N1-(5'-phosphoribosyl)acetamidine + L-Glutamate (R04463, EC 6.3.5.3). Catalysed by phosphoribosylformylglycinamidine synthase subunit PurS: purS (KVY00_06195); phosphoribosylformylglycinamidine synthase subunit PurQ / glutaminase: purQ (KVY00_06200).
Step 5: 2-(Formamido)-N1-(5'-phosphoribosyl)acetamidine => Aminoimidazole ribotide. ATP + 2-(Formamido)-N1-(5'-phosphoribosyl)acetamidine <=> ADP + Orthophosphate + Aminoimidazole ribotide (R04208, EC 6.3.3.1). Catalysed by phosphoribosylformylglycinamidine cyclo-ligase: purM (KVY00_06150).
Step 6: Aminoimidazole ribotide => 5-Carboxyamino-1-(5-phospho-D-ribosyl)imidazole. ATP + Aminoimidazole ribotide + HCO3- <=> ADP + Orthophosphate + 5-Carboxyamino-1-(5-phospho-D-ribosyl)imidazole (R07404, EC 6.3.4.18). Catalysed by 5-(carboxyamino)imidazole ribonucleotide synthase: KVY00_11075.
Step 7: 5-Carboxyamino-1-(5-phospho-D-ribosyl)imidazole <=> 1-(5-Phospho-D-ribosyl)-5-amino-4-imidazolecarboxylate (R07405, EC 5.4.99.18). Catalysed by 5-(carboxyamino)imidazole ribonucleotide mutase: purE (KVY00_11115).
Step 8: 1-(5-Phospho-D-ribosyl)-5-amino-4-imidazolecarboxylate <=> 1-(5'-Phosphoribosyl)-5-amino-4-(N-succinocarboxamide)-imidazole. ATP + 1-(5-Phospho-D-ribosyl)-5-amino-4-imidazolecarboxylate + L-Aspartate <=> ADP + Orthophosphate + 1-(5'-Phosphoribosyl)-5-amino-4-(N-succinocarboxamide)-imidazole (R04591, EC 6.3.2.6). Catalysed by phosphoribosylaminoimidazole-succinocarboxamide synthase: KVY00_06190.
Step 9: 1-(5'-Phosphoribosyl)-5-amino-4-(N-succinocarboxamide)-imidazole <=> 1-(5'-Phosphoribosyl)-5-amino-4-imidazolecarboxamide. 1-(5'-Phosphoribosyl)-5-amino-4-(N-succinocarboxamide)-imidazole <=> Fumarate + 1-(5'-Phosphoribosyl)-5-amino-4-imidazolecarboxamide (R04559, EC 4.3.2.2). Catalysed by adenylosuccinate lyase: purB.
Step 10: 1-(5'-Phosphoribosyl)-5-amino-4-imidazolecarboxamide => 1-(5'-Phosphoribosyl)-5-formamido-4-imidazolecarboxamide. 10-Formyltetrahydrofolate + 1-(5'-Phosphoribosyl)-5-amino-4-imidazolecarboxamide <=> Tetrahydrofolate + 1-(5'-Phosphoribosyl)-5-formamido-4-imidazolecarboxamide (R04560, EC 2.1.2.3). Catalysed by phosphoribosylaminoimidazolecarboxamide formyltransferase / IMP cyclohydrolase: purH (KVY00_04550).
Step 11: 1-(5'-Phosphoribosyl)-5-formamido-4-imidazolecarboxamide <=> IMP. IMP + H2O <=> 1-(5'-Phosphoribosyl)-5-formamido-4-imidazolecarboxamide (R01127, EC 3.5.4.10). Catalysed by phosphoribosylaminoimidazolecarboxamide formyltransferase / IMP cyclohydrolase: purH.

## Reaction sequence 5 (genes listed for only part of it)
Step 1: GMP => Guanosine. GMP + H2O <=> Guanosine + Orthophosphate (R01227, EC 3.1.3.5). Catalysed by 5'-nucleotidase: KVY00_07195; 5'-nucleotidase / UDP-sugar diphosphatase: KVY00_14070.
Step 2: Guanosine <=> Guanine. Guanosine + Orthophosphate <=> Guanine + alpha-D-Ribose 1-phosphate (R02147, EC 2.4.2.1). Catalysed by purine-nucleoside phosphorylase: KVY00_07615.
Step 3: Guanine => Xanthine. Reaction R01676. No gene is listed for this step.
Step 4: Xanthine => Urate. Reaction R02103 or R02107. No gene is listed for this step.

## Further reactions
* IMP => Inosine. IMP + H2O <=> Inosine + Orthophosphate (R01126, EC 3.1.3.5). Catalysed by 5'-nucleotidase: KVY00_07195; 5'-nucleotidase / UDP-sugar diphosphatase: KVY00_14070.
* AMP => Adenosine. AMP + H2O <=> Adenosine + Orthophosphate (R00183, EC 3.1.3.5). Catalysed by 5'-nucleotidase: KVY00_07195; 5'-nucleotidase / UDP-sugar diphosphatase: KVY00_14070.
* Inosine <=> Hypoxanthine. Inosine + Orthophosphate <=> Hypoxanthine + alpha-D-Ribose 1-phosphate (R01863, EC 2.4.2.1). Catalysed by purine-nucleoside phosphorylase: KVY00_07615.
* D-Ribose 5-phosphate => 5-Phospho-alpha-D-ribose 1-diphosphate. ATP + D-Ribose 5-phosphate <=> AMP + 5-Phospho-alpha-D-ribose 1-diphosphate (R01049, EC 2.7.6.1). Catalysed by ribose-phosphate pyrophosphokinase: KVY00_13895.
* 1-(5'-Phosphoribosyl)-5-amino-4-imidazolecarboxamide <=> 5-Amino-4-imidazolecarboxyamide. 1-(5'-Phosphoribosyl)-5-amino-4-imidazolecarboxamide + Diphosphate <=> 5-Amino-4-imidazolecarboxyamide + 5-Phospho-alpha-D-ribose 1-diphosphate (R04378, EC 2.4.2.7). Catalysed by adenine phosphoribosyltransferase: KVY00_07460.
* Hypoxanthine => IMP. IMP + Diphosphate <=> Hypoxanthine + 5-Phospho-alpha-D-ribose 1-diphosphate (R01132, EC 2.4.2.8). Catalysed by hypoxanthine phosphoribosyltransferase: hpt (KVY00_12755).
* Adenine <=> Deoxyadenosine. Deoxyadenosine + Orthophosphate <=> Adenine + 2-Deoxy-D-ribose 1-phosphate (R02557, EC 2.4.2.1). Catalysed by purine-nucleoside phosphorylase: KVY00_07615.
* dAMP <=> dADP. ATP + dAMP <=> ADP + dADP (R01547, EC 2.7.4.3). Catalysed by adenylate kinase: KVY00_04835.
* dAMP <=> Deoxyadenosine. dAMP + H2O <=> Deoxyadenosine + Orthophosphate (R02088, EC 3.1.3.5). Catalysed by 5'-nucleotidase: KVY00_07195; 5'-nucleotidase / UDP-sugar diphosphatase: KVY00_14070.
* Deoxyinosine <=> Hypoxanthine. Deoxyinosine + Orthophosphate <=> Hypoxanthine + 2-Deoxy-D-ribose 1-phosphate (R02748, EC 2.4.2.1). Catalysed by purine-nucleoside phosphorylase: KVY00_07615.
* AMP <=> Adenine. AMP + Diphosphate <=> Adenine + 5-Phospho-alpha-D-ribose 1-diphosphate (R00190, EC 2.4.2.7). Catalysed by adenine phosphoribosyltransferase: KVY00_07460.
* Adenosine <=> Adenine. Adenosine + Orthophosphate <=> Adenine + alpha-D-Ribose 1-phosphate (R01561, EC 2.4.2.1). Catalysed by purine-nucleoside phosphorylase: KVY00_07615.
* Xanthine => Xanthosine 5'-phosphate. Xanthosine 5'-phosphate + Diphosphate <=> Xanthine + 5-Phospho-alpha-D-ribose 1-diphosphate (R02142, EC 2.4.2.8). Catalysed by hypoxanthine phosphoribosyltransferase: hpt.
* Xanthosine 5'-phosphate => Xanthosine. Xanthosine 5'-phosphate + H2O <=> Xanthosine + Orthophosphate (R02719, EC 3.1.3.5). Catalysed by 5'-nucleotidase: KVY00_07195; 5'-nucleotidase / UDP-sugar diphosphatase: KVY00_14070.
* Xanthosine <=> Xanthine. Xanthosine + Orthophosphate <=> Xanthine + alpha-D-Ribose 1-phosphate (R02297, EC 2.4.2.1). Catalysed by purine-nucleoside phosphorylase: KVY00_07615.
* ADP => P1,P4-Bis(5'-adenosyl)tetraphosphate. ADP + ATP <=> Orthophosphate + P1,P4-Bis(5'-adenosyl)tetraphosphate (R00126, EC 2.7.7.53). Catalysed by ATP adenylyltransferase: KVY00_00995.
* 3',5'-Cyclic AMP => AMP. 3',5'-Cyclic AMP + H2O <=> AMP (R00191, EC 3.1.4.53). Catalysed by 3',5'-cyclic-AMP phosphodiesterase: KVY00_07910.
* GMP => IMP. IMP + Ammonia + NADP+ <=> GMP + NADPH + H+ (R01134, EC 1.7.1.7). Catalysed by GMP reductase: KVY00_14995.
* Guanine => GMP. GMP + Diphosphate <=> Guanine + 5-Phospho-alpha-D-ribose 1-diphosphate (R01229, EC 2.4.2.8). Catalysed by hypoxanthine phosphoribosyltransferase: hpt.
* dGTP => dGMP. dGTP + H2O <=> dGMP + Diphosphate (R01855, EC 3.6.1.-). Catalysed by XTP/dITP diphosphohydrolase: KVY00_02440.
* dGMP <=> Deoxyguanosine. dGMP + H2O <=> Deoxyguanosine + Orthophosphate (R01968, EC 3.1.3.5). Catalysed by 5'-nucleotidase: KVY00_07195; 5'-nucleotidase / UDP-sugar diphosphatase: KVY00_14070.
* dGMP <=> dGDP. ATP + dGMP <=> ADP + dGDP (R02090, EC 2.7.4.8). Catalysed by guanylate kinase: gmk.
* N6-Succino-2-amino-2'-deoxyadenylate => dZMP. N6-Succino-2-amino-2'-deoxyadenylate <=> dZMP + Fumarate (R12851, EC 4.3.2.2). Catalysed by adenylosuccinate lyase: purB.
* dZMP => dZDP. dZMP + ATP <=> dZDP + ADP (R12852, EC 2.7.4.8). Catalysed by guanylate kinase: gmk.
* dZDP => dZTP. dZDP + ATP <=> dZTP + ADP (R12853, EC 2.7.4.6). Catalysed by nucleoside-diphosphate kinase: ndk.
* Deoxyguanosine <=> Guanine. Deoxyguanosine + Orthophosphate <=> Guanine + 2-Deoxy-D-ribose 1-phosphate (R01969, EC 2.4.2.1). Catalysed by purine-nucleoside phosphorylase: KVY00_07615.
* dGTP => Deoxyguanosine. dGTP + H2O <=> Deoxyguanosine + Triphosphate (R01856, EC 3.1.5.1). Catalysed by dGTPase: KVY00_00960, dgt (KVY00_07030).
* GTP => Guanosine 3'-diphosphate 5'-triphosphate. ATP + GTP <=> AMP + Guanosine 3'-diphosphate 5'-triphosphate (R00429, EC 2.7.6.5). Catalysed by GTP diphosphokinase / guanosine-3',5'-bis(diphosphate) 3'-diphosphatase: KVY00_01725; GTP pyrophosphokinase: KVY00_13105.
* Guanosine 3'-diphosphate 5'-triphosphate <=> Guanosine 3',5'-bis(diphosphate). Guanosine 3'-diphosphate 5'-triphosphate + H2O <=> Guanosine 3',5'-bis(diphosphate) + Orthophosphate (R03409, EC 3.6.1.11, 3.6.1.40). Catalysed by exopolyphosphatase / guanosine-5'-triphosphate,3'-diphosphate pyrophosphatase: KVY00_14530.
* Guanosine 3',5'-bis(diphosphate) <=> GDP. Guanosine 3',5'-bis(diphosphate) + H2O <=> GDP + Diphosphate (R00336, EC 3.1.7.2). Catalysed by GTP diphosphokinase / guanosine-3',5'-bis(diphosphate) 3'-diphosphatase: KVY00_01725.
* IDP <=> ITP. ATP + IDP <=> ADP + ITP (R00722, EC 2.7.4.6). Catalysed by nucleoside-diphosphate kinase: ndk.
* ITP => IMP. ITP + H2O <=> IMP + Diphosphate (R00720, EC 3.6.1.66). Catalysed by XTP/dITP diphosphohydrolase: KVY00_02440.
* alpha-D-Ribose 1-phosphate <=> D-Ribose 5-phosphate (R01057, EC 5.4.2.2). Catalysed by phosphoglucomutase: pgm (KVY00_07190).
* XTP => Xanthosine 5'-phosphate. XTP + H2O <=> Xanthosine 5'-phosphate + Diphosphate (R02720, EC 3.6.1.66). Catalysed by XTP/dITP diphosphohydrolase: KVY00_02440.
* dIDP <=> dITP. ATP + dIDP <=> ADP + dITP (R03530, EC 2.7.4.6). Catalysed by nucleoside-diphosphate kinase: ndk.
* dITP => 2'-Deoxyinosine 5'-phosphate. dITP + H2O <=> 2'-Deoxyinosine 5'-phosphate + Diphosphate (R03531, EC 3.6.1.66). Catalysed by XTP/dITP diphosphohydrolase: KVY00_02440.
* Adenylyl sulfate => P1,P4-Bis(5'-adenosyl)tetraphosphate. Adenylyl sulfate + ATP <=> Sulfate + P1,P4-Bis(5'-adenosyl)tetraphosphate (R01618, EC 2.7.7.53). Catalysed by ATP adenylyltransferase: KVY00_00995.

This pathway is Purine metabolism - Leucobacter tenebrionis.
KEGG pathway ltn00230
Class: Metabolism > Nucleotide metabolism

## Modules complete in this genome
* Adenine ribonucleotide biosynthesis, IMP => ADP,ATP (M00049)
* Guanine ribonucleotide biosynthesis, IMP => GDP,GTP (M00050)
* Deoxyribonucleotide biosynthesis, ADP/GDP/CDP/UDP => dATP/dGTP/dCTP/dUTP (M00053)
* PRPP biosynthesis, ribose-5P => PRPP (M00005)
